Choline metabolism in cancer - Ochotona princeps (American pika)
KEGG pathway opi05231
Organism: Ochotona princeps (American pika) (Eukaryotes > Animals > Mammals > Lagomorpha)
Genes are placed on KEGG's reference pathway by orthology. The organism may not use every step.
Class: Human Diseases > Cancer: overview

[Interactions and regulation (reference wiring, genes placed by orthology)]
- EGF group (EGF, PDGFB, PDGFD, PDGFC) activates PDGFRA/PDGFRB.
- PDGFRA/PDGFRB activates GRB2 and PIK3CA group (PIK3CA, PIK3CB, PIK3CD, PIK3R1, PIK3R3, PIK3R2).
- GRB2 activates SOS2/SOS1.
- SOS2/SOS1 activates HRAS/KRAS/NRAS.
- HRAS/KRAS/NRAS activates RAF1 and RALGDS.
- HRAS/KRAS/NRAS indirectly activates PLD2/PLD1 and PLCG1.
- RAF1 indirectly activates PLD2/PLD1 and CHKA/CHKB.
- RAF1 activates MAP2K1/MAP2K2/105942099 [MAP2K2] by phosphorylation.
- MAP2K1/MAP2K2/105942099 [MAP2K2] activates MAPK3/101525427 [ERK] by phosphorylation.
- MAPK3/101525427 [ERK] inhibits PCYT1B/PCYT1A by phosphorylation.
- MAPK3/101525427 [ERK] induces expression of PLA2G4C group (PLA2G4C, PLA2G4A, PLA2G4F, PLA2G4D, PLA2G4E, PLA2G4B).
- RALGDS activates MAPK8/MAPK9/MAPK10.
- RALGDS indirectly activates PLD2/PLD1 and CHKA/CHKB.
- MAPK8/MAPK9/MAPK10 inhibits PCYT1B/PCYT1A by phosphorylation.
- MAPK8/MAPK9/MAPK10 induces expression of PLA2G4C group.
- PIK3CA group activates Phosphatidylinositol-3,4,5-trisphosphate.
- PIK3CA group indirectly activates CHKA/CHKB and PLD2/PLD1.
- Phosphatidylinositol-3,4,5-trisphosphate activates PDPK1.
- PDPK1 activates AKT1/AKT3/AKT2.
- AKT1/AKT3/AKT2 inhibits TSC1/TSC2 by phosphorylation.
- RHEB activates MTOR.
- MTOR activates RPS6KB2/RPS6KB1 by phosphorylation.
- MTOR inhibits EIF4EBP1 by phosphorylation.
- SP1 indirectly activates SLC5A7 group (SLC5A7, SLC44A5, SLC44A4, SLC44A2, SLC44A3, SLC22A1, SLC22A2, SLC22A3, SLC22A4, 101523605 [SLC22A4_5_21]).
- HIF1A indirectly activates CHKA/CHKB.
- Phosphatidate activates RAF1, MTOR, PIP5K1C/PIP5K1B/PIP5K1A and RAC1 group (RAC1, RAC2, RAC3, 101527518 [RAC1]).
- RAC1 group indirectly activates WASF1/WASF2/WASF3.
- PIP5K1C/PIP5K1B/PIP5K1A indirectly activates WAS.
- JUN/FOS indirectly activates CHKA/CHKB.
- SP1 indirectly activates PLD2/PLD1.
- SP1 indirectly activates PCYT1B/PCYT1A.
- Diacylglycerol activates PRKCA/PRKCB/PRKCG.

[Genes]
- PIP5K1C (101524273): phosphatidylinositol 4-phosphate 5-kinase type-1 gamma [K00889; EC 2.7.1.68]
- PIP5K1B (101527580): phosphatidylinositol 4-phosphate 5-kinase type-1 beta [K00889; EC 2.7.1.68]
- PIP5K1A (101533422): phosphatidylinositol 4-phosphate 5-kinase type-1 alpha [K00889; EC 2.7.1.68]
- DGKD (101516062): diacylglycerol kinase delta isoform X1 [K00901; EC 2.7.1.107]
- DGKI (101516214): diacylglycerol kinase iota [K00901; EC 2.7.1.107]
- DGKK (101521484): diacylglycerol kinase kappa [K00901; EC 2.7.1.107]
- DGKQ (101527283): diacylglycerol kinase theta [K00901; EC 2.7.1.107]
- DGKB (101528388): diacylglycerol kinase beta isoform X1 [K00901; EC 2.7.1.107]
- DGKZ (101531344): diacylglycerol kinase zeta isoform X1 [K00901; EC 2.7.1.107]
- DGKH (101531701): diacylglycerol kinase eta isoform X1 [K00901; EC 2.7.1.107]
- DGKG (101532708): diacylglycerol kinase gamma isoform X1 [K00901; EC 2.7.1.107]
- DGKE (101534011): diacylglycerol kinase epsilon isoform X1 [K00901; EC 2.7.1.107]
- DGKA (101534969): diacylglycerol kinase alpha [K00901; EC 2.7.1.107]
- PIK3CA (101519449): phosphatidylinositol 4,5-bisphosphate 3-kinase catalytic subunit alpha isoform [K00922; EC 2.7.1.153]
- PIK3CB (101533024): phosphatidylinositol 4,5-bisphosphate 3-kinase catalytic subunit beta isoform [K00922; EC 2.7.1.153]
- PIK3CD (101533851): phosphatidylinositol 4,5-bisphosphate 3-kinase catalytic subunit delta isoform isoform X3 [K00922; EC 2.7.1.153]
- PCYT1B (101516432): choline-phosphate cytidylyltransferase B [K00968; EC 2.7.7.15]
- PCYT1A (101522846): choline-phosphate cytidylyltransferase A [K00968; EC 2.7.7.15]
- CHPT1 (101528070): cholinephosphotransferase 1 [K00994; EC 2.7.8.2]
- PLPP2 (101522587): phospholipid phosphatase 2 [K01080; EC 3.1.3.4, 3.1.3.113, 3.1.3.114, 3.1.3.115]
- PLPP1 (101527889): phospholipid phosphatase 1 [K01080; EC 3.1.3.4, 3.1.3.113, 3.1.3.114, 3.1.3.115]
- PLPP3 (101528957): phospholipid phosphatase 3 [K01080; EC 3.1.3.4, 3.1.3.113, 3.1.3.114, 3.1.3.115]
- PLD2 (101521179): phospholipase D2 isoform X1 [K01115; EC 3.1.4.4]
- PLD1 (101523215): phospholipase D1 isoform X1 [K01115; EC 3.1.4.4]
- PLCG1 (101520175): 1-phosphatidylinositol 4,5-bisphosphate phosphodiesterase gamma-1 isoform X1 [K01116; EC 3.1.4.11]
- PIK3R1 (101517982): phosphatidylinositol 3-kinase regulatory subunit alpha isoform X1 [K02649]
- PIK3R3 (101528030): phosphatidylinositol 3-kinase regulatory subunit gamma isoform X1 [K02649]
- PIK3R2 (101532354): phosphatidylinositol 3-kinase regulatory subunit beta [K02649]
- PRKCA (101523549): protein kinase C alpha type [K02677; EC 2.7.11.13]
- HRAS (101531636): GTPase HRas [K02833]
- SOS2 (101525349): son of sevenless homolog 2 isoform X1 [K03099]
- SOS1 (101534610): son of sevenless homolog 1 isoform X1 [K03099]
- EGF (101536206): pro-epidermal growth factor [K04357]
- PDGFRA (101516125): platelet-derived growth factor receptor alpha [K04363; EC 2.7.10.1]
- GRB2 (101531037): growth factor receptor-bound protein 2 isoform X1 [K04364]
- RAF1 (101534290): RAF proto-oncogene serine/threonine-protein kinase isoform X2 [K04366; EC 2.7.11.1]
- MAP2K1 (101533612): dual specificity mitogen-activated protein kinase kinase 1 [K04368; EC 2.7.12.2]
- MAP2K2 (101529486): dual specificity mitogen-activated protein kinase kinase 2 [K04369; EC 2.7.12.2]
- 105942099: LOW QUALITY PROTEIN: dual specificity mitogen-activated protein kinase kinase 2-like [K04369; EC 2.7.12.2]
- 101525427: mitogen-activated protein kinase 1 [K04371; EC 2.7.11.24]
- MAPK3 (101530701): mitogen-activated protein kinase 3 isoform X1 [K04371; EC 2.7.11.24]
- FOS (101526067): proto-oncogene c-Fos isoform X1 [K04379]
- 101527518: ras-related C3 botulinum toxin substrate 1-like [K04392]
- RAC1 (101532428): ras-related C3 botulinum toxin substrate 1 [K04392]
- MAPK8 (101518695): mitogen-activated protein kinase 8 [K04440; EC 2.7.11.24]
- MAPK9 (101524844): mitogen-activated protein kinase 9 isoform X1 [K04440; EC 2.7.11.24]
- MAPK10 (101531453): mitogen-activated protein kinase 10 isoform X1 [K04440; EC 2.7.11.24]
- JUN (101521685): transcription factor AP-1 [K04448]
- AKT1 (101519021): RAC-alpha serine/threonine-protein kinase [K04456; EC 2.7.11.1]
- AKT3 (101525801): RAC-gamma serine/threonine-protein kinase isoform X1 [K04456; EC 2.7.11.1]
- AKT2 (101533296): RAC-beta serine/threonine-protein kinase [K04456; EC 2.7.11.1]
- SP1 (101533630): transcription factor Sp1 isoform X1 [K04684]
- RPS6KB2 (101526118): ribosomal protein S6 kinase beta-2 [K04688; EC 2.7.11.1]
- RPS6KB1 (101528246): ribosomal protein S6 kinase beta-1 isoform X1 [K04688; EC 2.7.11.1]
- PDGFRB (101516431): platelet-derived growth factor receptor beta isoform X1 [K05089; EC 2.7.10.1]
- PDGFD (101529042): platelet-derived growth factor D isoform X1 [K05450]
- PDGFC (101529308): platelet-derived growth factor C [K05450]
- WAS (101533339): wiskott-Aldrich syndrome protein [K05747]
- WASF2 (101533912): wiskott-Aldrich syndrome protein family member 2 [K05748]
- WASF1 (101519420): wiskott-Aldrich syndrome protein family member 1 isoform X1 [K05753]
- WASF3 (101516232): wiskott-Aldrich syndrome protein family member 3 isoform X1 [K06083]
- LYPLA1 (101533000): acyl-protein thioesterase 1 isoform X2 [K06128; EC 3.1.1.5]
- PDPK1 (101528473): 3-phosphoinositide-dependent protein kinase 1 [K06276; EC 2.7.11.1]
- MTOR (101525384): serine/threonine-protein kinase mTOR [K07203; EC 2.7.11.1]
- EIF4EBP1 (101532982): eukaryotic translation initiation factor 4E-binding protein 1 [K07205]
- TSC1 (101520687): hamartin [K07206]
- TSC2 (101519464): tuberin isoform X2 [K07207]
- RHEB (101535564): GTP-binding protein Rheb [K07208]
- KRAS (101534080): GTPase KRas isoform X1 [K07827]
- NRAS (101524465): GTPase NRas [K07828]
- RAC2 (101531979): ras-related C3 botulinum toxin substrate 2 isoform X1 [K07860]
- RAC3 (101529472): ras-related C3 botulinum toxin substrate 3 [K07861]
- SLC22A1 (101516946): MFS transporter, OCT family, solute carrier family 22 (organic cation transporter), member 1 [K08198]
- SLC22A2 (101517194): MFS transporter, OCT family, solute carrier family 22 (organic cation transporter), member 2 [K08199]
- SLC22A3 (101517438): MFS transporter, OCT family, solute carrier family 22 (organic cation transporter), member 3 [K08200]
- SLC22A4 (101523198): MFS transporter, OCT family, solute carrier family 22 (organic cation transporter), member 4/5/21 [K08202]
- 101523605: MFS transporter, OCT family, solute carrier family 22 (organic cation transporter), member 4/5/21 [K08202]
- HIF1A (101523241): hypoxia-inducible factor 1-alpha isoform X1 [K08268]
- RALGDS (101534158): ral guanine nucleotide dissociation stimulator [K08732]
- CHKA (101516547): choline kinase alpha isoform X2 [K14156; EC 2.7.1.32, 2.7.1.82]
- CHKB (101526005): choline/ethanolamine kinase [K14156; EC 2.7.1.32, 2.7.1.82]
- SLC5A7 (101528427): high affinity choline transporter 1 [K14387]
- SLC44A3 (101517553): solute carrier family 44 (choline transporter-like protein), member 3 [K15282]
- SLC44A5 (101519469): choline transporter-like protein 5 [K15377]
- SLC44A4 (101519824): choline transporter-like protein 4 isoform X1 [K15377]
- SLC44A2 (101521995): choline transporter-like protein 2 [K15377]
- PLA2G4C (101517442): cytosolic phospholipase A2 gamma [K16342; EC 3.1.1.4]
- PLA2G4A (101520966): cytosolic phospholipase A2 [K16342; EC 3.1.1.4]
- PLA2G4F (101523982): cytosolic phospholipase A2 zeta [K16342; EC 3.1.1.4]
- PLA2G4D (101524217): cytosolic phospholipase A2 delta [K16342; EC 3.1.1.4]
- PLA2G4E (101524453): cytosolic phospholipase A2 epsilon [K16342; EC 3.1.1.4]
- PLA2G4B (101524927): cytosolic phospholipase A2 beta [K16342; EC 3.1.1.4]
- PDGFB (101522887): platelet-derived growth factor subunit B [K17386]
- GPCPD1 (101522744): glycerophosphocholine phosphodiesterase GPCPD1 [K18695; EC 3.1.4.2]
- PRKCB (101523439): protein kinase C beta type isoform X1 [K19662; EC 2.7.11.13]
- PRKCG (101534827): protein kinase C gamma type isoform X1 [K19663; EC 2.7.11.13]
